Organism: Tellurirhabdus rosea U15T, genome GCF_026278345.1 (Bacteroidota); 14 of 15 orthologous groups of one pathway present.

- NuoB, NADH:ubiquinone oxidoreductase 20 kD subunit (chain B) or related Fe-S oxidoreductase (COG0377; EC 7.1.1.2): ORG26_RS09060 (WP_266368594.1, 196 aa), ORG26_RS14220 (WP_266362857.1, 181 aa)
- NuoD, NADH:ubiquinone oxidoreductase 49 kD subunit (chain D) (COG0649; EC 7.1.1.2): ORG26_RS10975 (WP_266369114.1, 410 aa), ORG26_RS14230 (WP_266362861.1, 412 aa)
- NuoK, NADH:ubiquinone oxidoreductase subunit 11 or 4L (chain K) (COG0713; EC 7.1.1.2): ORG26_RS09440 (WP_266369357.1, 100 aa), ORG26_RS12220 (WP_266362108.1, 115 aa)
- NuoA, NADH:ubiquinone oxidoreductase subunit 3 (chain A) (COG0838; EC 7.1.1.2): ORG26_RS09050 (WP_266368591.1, 160 aa), ORG26_RS14215 (WP_266362855.1, 123 aa)
- NuoJ, NADH:ubiquinone oxidoreductase subunit 6 (chain J) (COG0839; EC 7.1.1.2): ORG26_RS09435 (WP_266368711.1, 180 aa), ORG26_RS14260 (WP_266362874.1, 182 aa)
- NuoC, NADH:ubiquinone oxidoreductase 27 kD subunit (chain C) (COG0852; EC 7.1.1.2): ORG26_RS09065 (WP_266368595.1, 163 aa), ORG26_RS14225 (WP_266362859.1, 167 aa)
- NuoH, NADH:ubiquinone oxidoreductase subunit 1 (chain H) (COG1005; EC 7.1.1.2): ORG26_RS14250 (WP_266362869.1, 382 aa), ORG26_RS18130 (WP_266364263.1, 360 aa)
- NuoN, NADH:ubiquinone oxidoreductase subunit 2 (chain N) (COG1007; EC 7.1.1.2): ORG26_RS12235 (WP_266362114.1, 464 aa), ORG26_RS15805 (WP_266363420.1, 487 aa)
- NuoM, NADH:ubiquinone oxidoreductase subunit 4 (chain M) (COG1008; EC 7.1.1.2): ORG26_RS09460 (WP_266368716.1, 557 aa), ORG26_RS12230 (WP_266362112.1, 482 aa)
- NuoL, Membrane H+-translocase/NADH:ubiquinone oxidoreductase subunit 5 (chain L)/Multisubunit Na+/H+ antiporter, MnhA subunit (COG1009; EC 7.1.1.2): ORG26_RS02870 (WP_266367014.1, 625 aa), ORG26_RS09455 (WP_266368715.1, 684 aa), ORG26_RS12225 (WP_266362110.1, 641 aa)
- NuoG, NADH dehydrogenase/NADH:ubiquinone oxidoreductase 75 kD subunit (chain G) (COG1034; EC 7.1.1.2): ORG26_RS14245 (WP_266362867.1, 361 aa)
- NuoI, Formate hydrogenlyase subunit 6/NADH:ubiquinone oxidoreductase 23 kD subunit (chain I) (COG1143; EC 7.1.1.2): ORG26_RS09430 (WP_266368710.1, 521 aa), ORG26_RS14255 (WP_266362871.1, 187 aa)
- NuoF, NADH:ubiquinone oxidoreductase, NADH-binding 51 kD subunit (chain F) (COG1894; EC 7.1.1.2): ORG26_RS14240 (WP_266362865.1, 446 aa)
- NuoE, NADH:ubiquinone oxidoreductase 24 kD subunit (chain E) (COG1905; EC 7.1.1.2): ORG26_RS14235 (WP_266362863.1, 166 aa)
Not found in this genome: NDUFA12 (COG3761)

Pathway or system: NADH dehydrogenase.
